Nucleotide excision repair - Theileria annulata
KEGG pathway tan03420
Organism: Theileria annulata (Eukaryotes > Protists > Alveolates > Apicomplexans)
The steps and any description are KEGG's general ones. This genome's genes are matched to them by orthology.
Class: Genetic Information Processing > Replication and repair

Nucleotide excision repair (NER) is a mechanism to recognize and repair bulky DNA damage caused by compounds, environmental carcinogens, and exposure to UV-light. In humans hereditary defects in the NER pathway are linked to at least three diseases: xeroderma pigmentosum (XP), Cockayne syndrome (CS), and trichothiodystrophy (TTD). The repair of damaged DNA involves at least 30 polypeptides within two different sub-pathways of NER known as transcription-coupled repair (TCR-NER) and global genome repair (GGR-NER). TCR refers to the expedited repair of lesions located in the actively transcribed strand of genes by RNA polymerase II (RNAP II). In GGR-NER the first step of damage recognition involves XPC-hHR23B complex together with XPE complex (in prokaryotes, uvrAB complex). The following steps of GGR-NER and TCR-NER are similar.

Genes:
- TA10565: hypothetical protein, conserved [K03868; EC 2.3.2.32]
- TA19595: damage-specific DNA binding protein 1, putative [K10610]
- TA05020: hypothetical protein, conserved [K10838]
- TA06130: DNA repair protein (RAD23 homologue), putative [K10839]
- TA17205: DNA repair helicase, putative [K10841]
- TA03235: DNA-directed RNA polymerase II largest subunit, putative [K03006; EC 2.7.7.6]
- TA07925: DNA-directed RNA polymerase II subunit, putative [K03010; EC 2.7.7.6]
- TA19735: DNA-directed RNA polymerase ii, putative [K03011]
- TA12735: RNA polymerase 16kd subunit, RPB4-like, putative [K03012]
- TA10195: DNA-directed RNA polymerase, subunit (RPB5 homologue), putative [K03013]
- TA08570: RNA polymerase common subunit (Rpb6 homologue), putative [K03014]
- TA19500: DNA-directed RNA polymerase ii, putative [K03015]
- TA19535: DNA-directed RNA polymerases i, ii, and iii 17.1 kDa polypeptide, putative [K03016]
- TA11880: DNA-directed RNA polymerase 2 subunit, putative [K03017]
- TA02635: DNA-directed RNA polymerase II, putative [K03008]
- TA07000: cyclin-dependent kinase CRK3 (CDK7 homologue), putative [K02202; EC 2.7.11.22, 2.7.11.23]
- TA13640: CDK-activating kinase assembly factor, putative [K10842]
- TA11045: cyclin, putative [K06634]
- TA11585: DNA repair helicase, putative [K10843; EC 5.6.2.4]
- TA19155: rad3-like DNA helicase-related, putative [K10844; EC 5.6.2.3]
- TA04975: hypothetical protein, conserved [K10845]
- TA04780: hypothetical protein, conserved [K03142]
- TA11370: hypothetical protein, conserved [K03143]
- TA16710: TFIIH subunit, Tf2b homologue, putative [K03144]
- TA08900: endonuclease (xp-g/RAD2 homologue), putative [K10846]
- TA15495: replication factor-a protein 1, putative [K07466]
- TA11650: hypothetical protein [K10739]
- TA04325: DNA repair (RAD6) endonuclease, putative [K10848; EC 3.1.-.-]
- TA16745: DNA repair protein (RAD10 homologue), putative [K10849]
- TA06290: DNA polymerase delta catalytic subunit (Pold1 homologue), putative [K02327; EC 2.7.7.7]
- TA13340: DNA polymerase delta small subunit, putative [K02328]
- TA09840: DNA polymerase epsilon (catalytic subunit), putative [K02324; EC 2.7.7.7]
- TA12265: SfiI-subtelomeric fragment related protein family member, putative [K02325; EC 2.7.7.7]
- TA12275: SfiI-subtelomeric fragment related protein family member, putative [K02325; EC 2.7.7.7]
- TA12280: hypothetical protein, conserved [K02325; EC 2.7.7.7]
- TA04590: proliferating cell nuclear antigen (PCNA) 1, putative [K04802]
- TA14075: proliferating cell nuclear antigen 2 (PCNA2), putative [K04802]
- TA18630: replication factor c-related protein, putative [K10754]
- TA04525: replication factor, putative [K10755]
- TA16350: replication factor C subunit (RPC2 homologue), putative [K10755]
- TA08130: replication factor C subunit, putative [K10756]
- TA17080: replication factor C subunit, putative [K10756]
- TA05175: DNA ligase 1 (precursor), putative [K10747; EC 6.5.1.1, 6.5.1.6, 6.5.1.7]
